Organism: Thermosyntropha lipolytica DSM 11003. Proteins placed by automatic annotation (unreviewed entries).

Sub-pathway: 5-phospho-alpha-D-ribose 1-diphosphate from D-ribose 5-phosphate (route I)
Step 1 of 1: ribose-phosphate diphosphokinase (EC 2.7.6.1). Genes: prs (SAMN02745221_00195, A0A1M5JR40)
  D-ribose 5-phosphate + ATP = 5-phospho-alpha-D-ribose 1-diphosphate + AMP + H(+) [RHEA:15609]

Not placed at a step:
Member: phosphopentomutase (EC 5.4.2.7). Genes: deoB (SAMN02745221_02125, A0A1M5RXG4)
  alpha-D-ribose 1-phosphate = D-ribose 5-phosphate [RHEA:18793]
  2-deoxy-alpha-D-ribose 1-phosphate = 2-deoxy-D-ribose 5-phosphate [RHEA:27658]

Pathway: 5-phospho-alpha-D-ribose 1-diphosphate biosynthesis (metabolic intermediate biosynthesis) in Thermosyntropha lipolytica DSM 11003.
